Pyrimidine metabolism - Salinispira pacifica
KEGG pathway slr00240
Organism: Salinispira pacifica (Prokaryotes > Bacteria > Spirochaetota > Salinispira)
Projected from a reference pathway through KEGG orthologs, so not all of it need apply to this organism.
Class: Metabolism > Nucleotide metabolism

## Pyrimidine deoxyribonucleotide biosynthesis, UDP => dTTP (module M00938, complete in this genome)
1) UDP => dUDP. dUDP + Thioredoxin disulfide + H2O <=> Thioredoxin + UDP (R02018, EC 1.17.4.1). Catalysed by ribonucleoside-diphosphate reductase alpha chain: L21SP2_3317; ribonucleoside-diphosphate reductase beta chain: L21SP2_3318.
2) dUDP <=> dUTP. ATP + dUDP <=> ADP + dUTP (R02331, EC 2.7.4.6). Catalysed by nucleoside-diphosphate kinase: L21SP2_0302.
3) dUTP => dUMP. dUTP + H2O <=> dUMP + Diphosphate (R02100, EC 3.6.1.23). Catalysed by dUTP diphosphatase: L21SP2_1808.
4) dUMP => dTMP. 5,10-Methylenetetrahydrofolate + dUMP + NADPH + H+ <=> Tetrahydrofolate + dTMP + NADP+ (R06613, EC 2.1.1.148). Catalysed by thymidylate synthase (FAD): L21SP2_3476.
5) dTMP => dTDP. ATP + dTMP <=> ADP + dTDP (R02094, EC 2.7.4.9). Catalysed by dTMP kinase: L21SP2_1824.
6) dTDP <=> dTTP. ATP + dTDP <=> ADP + dTTP (R02093, EC 2.7.4.6). Catalysed by nucleoside-diphosphate kinase: L21SP2_0302.

## Pyrimidine ribonucleotide biosynthesis, UMP => UDP/UTP,CDP/CTP (module M00052, complete in this genome)
1) UMP <=> UDP. ATP + UMP <=> ADP + UDP (R00158, EC 2.7.4.22). Catalysed by uridylate kinase: L21SP2_0169.
2) UDP <=> UTP. ATP + UDP <=> ADP + UTP (R00156, EC 2.7.4.6). Catalysed by nucleoside-diphosphate kinase: L21SP2_0302.
3) UTP => CTP. ATP + UTP + Ammonia <=> ADP + Orthophosphate + CTP (R00571, EC 6.3.4.2). Catalysed by CTP synthase: L21SP2_3301. Alternatively: ATP + UTP + L-Glutamine + H2O <=> ADP + Orthophosphate + CTP + L-Glutamate (R00573, EC 6.3.4.2). Catalysed by CTP synthase: L21SP2_3301.
4) CTP <=> CDP. ATP + CDP <=> ADP + CTP (R00570, EC 2.7.4.6). Catalysed by nucleoside-diphosphate kinase: L21SP2_0302.

## Deoxyribonucleotide biosynthesis, ADP/GDP/CDP/UDP => dATP/dGTP/dCTP/dUTP (module M00053, complete in this genome)
1) ADP => dADP. dADP + Thioredoxin disulfide + H2O <=> Thioredoxin + ADP (R02017, EC 1.17.4.1). Catalysed by ribonucleoside-diphosphate reductase alpha chain: L21SP2_3317; ribonucleoside-diphosphate reductase beta chain: L21SP2_3318.
2) dADP => dATP. ATP + dADP <=> ADP + dATP (R01137, EC 2.7.4.6). Catalysed by nucleoside-diphosphate kinase: L21SP2_0302.
3) New starting compound: GDP => dGDP. dGDP + Thioredoxin disulfide + H2O <=> GDP + Thioredoxin (R02019, EC 1.17.4.1). Catalysed by ribonucleoside-diphosphate reductase alpha chain: L21SP2_3317; ribonucleoside-diphosphate reductase beta chain: L21SP2_3318.
4) dGDP => dGTP. ATP + dGDP <=> ADP + dGTP (R01857, EC 2.7.4.6). Catalysed by nucleoside-diphosphate kinase: L21SP2_0302.
5) New starting compound: CDP => dCDP. dCDP + Thioredoxin disulfide + H2O <=> Thioredoxin + CDP (R02024, EC 1.17.4.1). Catalysed by ribonucleoside-diphosphate reductase alpha chain: L21SP2_3317; ribonucleoside-diphosphate reductase beta chain: L21SP2_3318.
6) dCDP <=> dCTP. ATP + dCDP <=> ADP + dCTP (R02326, EC 2.7.4.6). Catalysed by nucleoside-diphosphate kinase: L21SP2_0302.
7) New starting compound: UDP => dUDP. Reaction R02018 (L21SP2_3317, L21SP2_3318), as in step 1 of module M00938.
8) dUDP <=> dUTP. Reaction R02331 (L21SP2_0302), as in step 2 of module M00938.

## Further reactions
L-Glutamine => Carbamoyl phosphate. 2 ATP + L-Glutamine + HCO3- + H2O <=> 2 ADP + Orthophosphate + L-Glutamate + Carbamoyl phosphate (R00575, EC 6.3.5.5). Catalysed by carbamoyl-phosphate synthase small subunit: L21SP2_1423.
Carbamoyl phosphate => N-Carbamoyl-L-aspartate. Carbamoyl phosphate + L-Aspartate <=> Orthophosphate + N-Carbamoyl-L-aspartate (R01397, EC 2.1.3.2). Catalysed by aspartate carbamoyltransferase: L21SP2_1406.
N-Carbamoyl-L-aspartate <=> (S)-Dihydroorotate. (S)-Dihydroorotate + H2O <=> N-Carbamoyl-L-aspartate (R01993, EC 3.5.2.3). Catalysed by dihydroorotase: L21SP2_0078.
(S)-Dihydroorotate <=> Orotate. (S)-Dihydroorotate + Fumarate <=> Orotate + Succinate (R01867, EC 1.3.98.1). Catalysed by dihydroorotate dehydrogenase (fumarate): L21SP2_1672, L21SP2_2986.
(S)-Dihydroorotate <=> Orotate. (S)-Dihydroorotate + NAD+ <=> Orotate + H+ + NADH (R01869, EC 1.3.1.14). Catalysed by dihydroorotate dehydrogenase electron transfer subunit: L21SP2_2262; dihydroorotate dehydrogenase (NAD+) catalytic subunit: L21SP2_2263.
Orotate + 5-Phospho-alpha-D-ribose 1-diphosphate <=> Orotidine 5'-phosphate. Orotidine 5'-phosphate + Diphosphate <=> Orotate + 5-Phospho-alpha-D-ribose 1-diphosphate (R01870, EC 2.4.2.10). Catalysed by uridine monophosphate synthetase: L21SP2_2920.
Orotidine 5'-phosphate => UMP. Orotidine 5'-phosphate <=> UMP + CO2 (R00965, EC 4.1.1.23). Catalysed by uridine monophosphate synthetase: L21SP2_2920.
Uracil => UMP. UMP + Diphosphate <=> Uracil + 5-Phospho-alpha-D-ribose 1-diphosphate (R00966, EC 2.4.2.9). Catalysed by uracil phosphoribosyltransferase: L21SP2_1134.
UMP => Uridine. UMP + H2O <=> Uridine + Orthophosphate (R00963, EC 3.1.3.5, 3.1.3.-). Catalysed by 5'-nucleotidase: L21SP2_0126; 5'/3'-nucleotidase: L21SP2_1386; pyrimidine 5'-nucleotidase: L21SP2_1588; 5'-nucleotidase / UDP-sugar diphosphatase: L21SP2_0850, L21SP2_3376.
Uridine => UMP. ATP + Uridine <=> ADP + UMP (R00964, EC 2.7.1.48). Catalysed by uridine kinase: L21SP2_1393, L21SP2_2814.
Uridine => UMP. UTP + Uridine <=> UDP + UMP (R00967). Catalysed by uridine kinase: L21SP2_1393, L21SP2_2814.
Uridine => UMP. GTP + Uridine <=> GDP + UMP (R00968, EC 2.7.1.48). Catalysed by uridine kinase: L21SP2_1393, L21SP2_2814.
Uridine => UMP. ITP + Uridine <=> IDP + UMP (R00970). Catalysed by uridine kinase: L21SP2_1393, L21SP2_2814.
Uridine <=> Uracil. Uridine + Orthophosphate <=> Uracil + alpha-D-Ribose 1-phosphate (R01876, EC 2.4.2.2). Catalysed by pyrimidine-nucleoside phosphorylase: L21SP2_1638.
Uridine => UMP. dGTP + Uridine <=> dGDP + UMP (R01880). Catalysed by uridine kinase: L21SP2_1393, L21SP2_2814.
Uridine => UMP. dTTP + Uridine <=> dTDP + UMP (R02097). Catalysed by uridine kinase: L21SP2_1393, L21SP2_2814.
Uridine => UMP. dCTP + Uridine <=> dCDP + UMP (R02327). Catalysed by uridine kinase: L21SP2_1393, L21SP2_2814.
Uridine => UMP. dUTP + Uridine <=> dUDP + UMP (R02332). Catalysed by uridine kinase: L21SP2_1393, L21SP2_2814.
dUMP => dUDP. ATP + dUMP <=> ADP + dUDP (R02098, EC 2.7.4.9). Catalysed by dTMP kinase: L21SP2_1824.
dUMP => Deoxyuridine. dUMP + H2O <=> Deoxyuridine + Orthophosphate (R02102, EC 3.1.3.5, 3.1.3.-). Catalysed by 5'-nucleotidase: L21SP2_0126; 5'/3'-nucleotidase: L21SP2_1386; pyrimidine 5'-nucleotidase: L21SP2_1588; 5'-nucleotidase / UDP-sugar diphosphatase: L21SP2_0850, L21SP2_3376.
Deoxyuridine => dUMP. ATP + Deoxyuridine <=> ADP + dUMP (R02099, EC 2.7.1.21). Catalysed by thymidine kinase: L21SP2_1946.
Deoxyuridine <=> Uracil. Deoxyuridine + Orthophosphate <=> Uracil + 2-Deoxy-D-ribose 1-phosphate (R02484, EC 2.4.2.2). Catalysed by pyrimidine-nucleoside phosphorylase: L21SP2_1638.
dTMP => Thymidine. dTMP + H2O <=> Thymidine + Orthophosphate (R01569, EC 3.1.3.5, 3.1.3.-). Catalysed by 5'-nucleotidase: L21SP2_0126; 5'/3'-nucleotidase: L21SP2_1386; pyrimidine 5'-nucleotidase: L21SP2_1588; 5'-nucleotidase / UDP-sugar diphosphatase: L21SP2_0850, L21SP2_3376.
Thymidine => dTMP. ATP + Thymidine <=> ADP + dTMP (R01567, EC 2.7.1.21). Catalysed by thymidine kinase: L21SP2_1946.
Thymidine <=> Thymine + 2-Deoxy-D-ribose 1-phosphate. Thymidine + Orthophosphate <=> Thymine + 2-Deoxy-D-ribose 1-phosphate (R01570, EC 2.4.2.2). Catalysed by pyrimidine-nucleoside phosphorylase: L21SP2_1638.
dTTP => dTMP. dTTP + H2O <=> dTMP + Diphosphate (R11323, EC 3.6.1.-). Catalysed by nucleoside triphosphate pyrophosphatase: L21SP2_1330.
UTP => UMP. UTP + H2O <=> UMP + Diphosphate (R00662, EC 3.6.1.-). Catalysed by nucleoside triphosphate pyrophosphatase: L21SP2_1330.
UTP => dUTP. UTP + Formate <=> dUTP + CO2 + H2O (R11635, EC 1.1.98.6). Catalysed by ribonucleoside-triphosphate reductase (formate): L21SP2_3319.
CTP => CMP. CTP + H2O <=> CMP + Diphosphate (R00515, EC 3.6.1.-). Catalysed by nucleoside triphosphate pyrophosphatase: L21SP2_1330.
Cytosine <=> Cytidine. Cytidine + Orthophosphate <=> Cytosine + alpha-D-Ribose 1-phosphate (R02296, EC 2.4.2.2). Catalysed by pyrimidine-nucleoside phosphorylase: L21SP2_1638.
Cytidine => CMP. ATP + Cytidine <=> ADP + CMP (R00513, EC 2.7.1.48). Catalysed by uridine kinase: L21SP2_1393, L21SP2_2814.
CMP => Cytidine. CMP + H2O <=> Cytidine + Orthophosphate (R00511, EC 3.1.3.5, 3.1.3.-). Catalysed by 5'-nucleotidase: L21SP2_0126; 5'/3'-nucleotidase: L21SP2_1386; pyrimidine 5'-nucleotidase: L21SP2_1588; 5'-nucleotidase / UDP-sugar diphosphatase: L21SP2_0850, L21SP2_3376.
Cytidine => CMP. UTP + Cytidine <=> UDP + CMP (R00516). Catalysed by uridine kinase: L21SP2_1393, L21SP2_2814.
CMP <=> CDP. ATP + CMP <=> ADP + CDP (R00512, EC 2.7.4.25). Catalysed by CMP/dCMP kinase: L21SP2_1787, L21SP2_2719.
dCMP => Deoxycytidine. dCMP + H2O <=> Deoxycytidine + Orthophosphate (R01664, EC 3.1.3.5, 3.1.3.-). Catalysed by 5'-nucleotidase: L21SP2_0126; 5'/3'-nucleotidase: L21SP2_1386; pyrimidine 5'-nucleotidase: L21SP2_1588; 5'-nucleotidase / UDP-sugar diphosphatase: L21SP2_0850, L21SP2_3376.
Deoxycytidine => dCMP. ATP + Deoxycytidine <=> ADP + dCMP (R01666, EC 2.7.1.74). Catalysed by deoxyadenosine/deoxycytidine kinase: L21SP2_3097.
dCMP <=> dCDP. ATP + dCMP <=> ADP + dCDP (R01665, EC 2.7.4.25). Catalysed by CMP/dCMP kinase: L21SP2_1787, L21SP2_2719.
2'-Deoxy-5-hydroxymethylcytidine-5'-diphosphate => 2'-Deoxy-5-hydroxymethylcytidine-5'-triphosphate. 2'-Deoxy-5-hydroxymethylcytidine-5'-diphosphate + ATP <=> 2'-Deoxy-5-hydroxymethylcytidine-5'-triphosphate + ADP (R00139, EC 2.7.4.6). Catalysed by nucleoside-diphosphate kinase: L21SP2_0302.
Deoxycytidine => Deoxyuridine. Deoxycytidine + H2O <=> Deoxyuridine + Ammonia (R02485, EC 3.5.4.5). Catalysed by cytidine deaminase: L21SP2_0858.
dCTP => dUTP. dCTP + H2O <=> dUTP + Ammonia (R02325, EC 3.5.4.13). Catalysed by dCTP deaminase: L21SP2_2425.
Cytidine => CMP. GTP + Cytidine <=> GDP + CMP (R00517, EC 2.7.1.48). Catalysed by uridine kinase: L21SP2_1393, L21SP2_2814.
Cytidine => CMP. dATP + Cytidine <=> dADP + CMP (R01548). Catalysed by uridine kinase: L21SP2_1393, L21SP2_2814.
Cytidine => Uridine. Cytidine + H2O <=> Uridine + Ammonia (R01878, EC 3.5.4.5). Catalysed by cytidine deaminase: L21SP2_0858.
Cytidine => CMP. dGTP + Cytidine <=> dGDP + CMP (R02091). Catalysed by uridine kinase: L21SP2_1393, L21SP2_2814.
Cytidine => CMP. dCTP + Cytidine <=> dCDP + CMP (R02371). Catalysed by uridine kinase: L21SP2_1393, L21SP2_2814.
Cytidine => CMP. dUTP + Cytidine <=> dUDP + CMP (R02372). Catalysed by uridine kinase: L21SP2_1393, L21SP2_2814.
CTP => dCTP. CTP + Formate <=> dCTP + CO2 + H2O (R11636, EC 1.1.98.6). Catalysed by ribonucleoside-triphosphate reductase (formate): L21SP2_3319.
2',3'-Cyclic UMP => 3'-UMP. 2',3'-Cyclic UMP + H2O <=> 3'-UMP (R03538, EC 3.1.4.16). Catalysed by 2',3'-cyclic-nucleotide 2'-phosphodiesterase: L21SP2_1339.
3'-UMP => Uridine. 3'-UMP + H2O <=> Uridine + Orthophosphate (R01877, EC 3.1.3.6). Catalysed by 5'/3'-nucleotidase: L21SP2_1386.
2',3'-Cyclic CMP => 3'-CMP. 2',3'-Cyclic CMP + H2O <=> 3'-CMP (R03929, EC 3.1.4.16). Catalysed by 2',3'-cyclic-nucleotide 2'-phosphodiesterase: L21SP2_1339.
3'-CMP => Cytidine. 3'-CMP + H2O <=> Cytidine + Orthophosphate (R02370, EC 3.1.3.6). Catalysed by 5'/3'-nucleotidase: L21SP2_1386.

## Modules complete in this genome
Pyrimidine ribonucleotide biosynthesis, UMP => UDP/UTP,CDP/CTP (M00052)
Deoxyribonucleotide biosynthesis, ADP/GDP/CDP/UDP => dATP/dGTP/dCTP/dUTP (M00053)
Pyrimidine deoxyribonucleotide biosynthesis, UDP => dTTP (M00938)
